L-valine degradation in Crypturellus soui

Class: Amino-acid degradation. Proteins placed by automatic annotation (unreviewed entries).

Member: 3-hydroxyisobutyryl-CoA hydrolase (EC 3.1.2.4). Genes: Hibch (CRYSOU_R06548, A0A7K4K609)
  3-hydroxy-2-methylpropanoyl-CoA + H2O = 3-hydroxy-2-methylpropanoate + CoA + H(+) [RHEA:20888]
